Organism: Mus musculus (translated from human by orthology)
Evidence: text mining, prediction, high-throughput screens or automatic expansion of pathway diagrams; not curated as such by hand

Text-mined or predicted regulation:
- Transcription factors without a cited paper, each regulates transcription of [this gene product]: Cdx2, Gata6, Glyr1, Tcf4, Usf2 [ReMap, DoRothEA confidence D]; Ctcf, E2f1, E2f4, Egr1, Ets1, Foxa1, Gata2, Gata3, Hnf4a, Sox2, Stat1, Tfap2c [PAZAR, DoRothEA confidence D]; Nrf1 [ENCODE-proximal]; Zc3h8 [ARACNe-GTEx, ReMap, DoRothEA confidence C]

Target: Tsen2
Identifier: Q6P7W5
Protein name: tRNA-splicing endonuclease subunit Sen2